Propanoyl-CoA degradation in Tachuris rubrigastra

Class: Metabolic intermediate metabolism. Proteins placed by automatic annotation (unreviewed entries).

Sub-pathway: succinyl-CoA from propanoyl-CoA
Step 1 of 3: propionyl-CoA carboxylase (EC 6.4.1.3). Genes: Pcca (TACRUB_R05068, A0A7K4VYR0)
  propanoyl-CoA + hydrogencarbonate + ATP = (S)-methylmalonyl-CoA + ADP + phosphate + H(+) [RHEA:23720]
  butanoyl-CoA + hydrogencarbonate + ATP = (2S)-ethylmalonyl-CoA + ADP + phosphate + H(+) [RHEA:59520]
